Pathway: phenindione pharmacodynamics pathway
Species: Rattus rattus
Database: Rat Genome Database Pathway Ontology annotations
Description: The pathway of phenindione-target interaction and of the biochemical or physiological responses to drug. Phenindione is used as anticoagulant that antagonizes the vitamin K dependent clotting pathway. Genetic variations can cause differences in the response of the organism to the drug.
Identifier: PW:0002494
Parent terms: is a phenindione drug pathway
Evidence codes: ISO sequence orthology

Genes annotated directly: ISO from SMPDB (18):
- F13a1 (coagulation factor XIII A chain)
- Fga (fibrinogen alpha chain)
- F5 (coagulation factor V)
- F3 (coagulation factor III, tissue factor)
- F7 (coagulation factor VII)
- F8 (coagulation factor VIII)
- Fgg (fibrinogen gamma chain)
- F10 (coagulation factor X)
- F13b (coagulation factor XIII B chain)
- Klkb1 (kallikrein B1)
- Plg (plasminogen)
- Plat (plasminogen activator, tissue type)
- Vkorc1 (vitamin K epoxide reductase complex subunit 1)
- Col1a1 (collagen type I alpha 1 chain)
- F12 (coagulation factor XII)
- Fgb (fibrinogen beta chain)
- F2 (coagulation factor II, thrombin)
- F9 (coagulation factor IX)
